Organism: Rubripirellula tenax. Proteins placed by automatic annotation (unreviewed entries).

Sub-pathway: AMP from IMP
Step 1 of 2: adenylosuccinate synthase (EC 6.3.4.4). Genes: purA (Poly51_00620, A0A5C6FG52)
  IMP + L-aspartate + GTP = N(6)-(1,2-dicarboxyethyl)-AMP + GDP + phosphate + 2 H(+) [RHEA:15753]
Step 2 of 2: adenylosuccinate lyase (EC 4.3.2.2). Genes: purB (Poly51_21670, A0A5C6FIB3)
  N(6)-(1,2-dicarboxyethyl)-AMP = fumarate + AMP [RHEA:16853]
  (2S)-2-[5-amino-1-(5-phospho-beta-D-ribosyl)imidazole-4-carboxamido]succinate = 5-amino-1-(5-phospho-beta-D-ribosyl)imidazole-4-carboxamide + fumarate [RHEA:23920]

Pathway: AMP biosynthesis via de novo pathway (purine metabolism) in Rubripirellula tenax.
